Fatty Acid Degradation in Bradyrhizobium erythrophlei GAS401
Subsystem of EMBL GEMs Bradyrhizobium erythrophlei GAS401, a genome-scale metabolic model of Bradyrhizobium erythrophlei GAS401. It holds 3 reactions and 6 genes.
The model file names no subsystems; reactions are grouped by the subsystem or pathway that their identifiers have in BiGG, VMH, KEGG or MetaCyc, so a group may be only a fragment of its pathway.

reaction | equation | compartment | EC | gene rule | PMID
ACOAD1: Acyl-CoA dehydrogenase (butanoyl-CoA) | Crotonoyl-CoA + H+ + NADH → Butanoyl-CoA + NAD+ | cytosol | 1.3.99.2 | WP_072816013.1 or WP_072825521.1 | -
ACOAD2: Acyl-CoA dehydrogenase (hexanoyl-CoA) | H+ + Trans-Hex-2-enoyl-CoA + NADH → Hexanoyl-CoA (n-C6:0CoA) + NAD+ | cytosol | 1.3.1.44 | WP_072816013.1 or WP_072817048.1 or WP_072825521.1 | -
FACOAL140: Fatty acid  CoA ligase  tetradecanoate | ATP + CoA + Tetradecanoate (n-C14:0) → AMP + Diphosphate + Tetradecanoyl-CoA (n-C14:0CoA) | cytosol | - | WP_072816729.1 or WP_072818274.1 or WP_072824814.1 | -

Genes: WP_072816013.1, WP_072825521.1, WP_072817048.1, WP_072816729.1, WP_072818274.1, WP_072824814.1